Organism: Duganella radicis. Proteins placed by automatic annotation (unreviewed entries).

Sub-pathway: phenylpyruvate from prephenate
Step 1 of 1: prephenate dehydratase (EC 4.2.1.51); chorismate mutase (EC 5.4.99.5). Genes: pheA (GM676_27835, A0A6L6PQN6)
  prephenate + H(+) = 3-phenylpyruvate + CO2 + H2O [RHEA:21648]
  chorismate = prephenate [RHEA:13897]

Pathway: L-phenylalanine biosynthesis (amino-acid biosynthesis) in Duganella radicis.
